Pathway: Basal transcription factors - Bucephala clangula (common goldeneye)
KEGG pathway bcla03022
Organism: Bucephala clangula (common goldeneye) (Eukaryotes > Animals > Birds > Anseriformes)
Derived from the reference map by orthology, which does not show that the pathway is active here.
Only part of this genome's gene assignments is listed here.
Class: Genetic Information Processing > Transcription

Genes
- CDK7 (308455687): cyclin-dependent kinase 7 [K02202; EC 2.7.11.22, 2.7.11.23]
- TBPL2 (308444720): transcription initiation factor TFIID TATA-box-binding protein [K03120]
- TBP (308457114): transcription initiation factor TFIID TATA-box-binding protein [K03120]
- TAF2 (308441512): transcription initiation factor TFIID subunit 2 [K03128]
- TAF4B (308441542): transcription initiation factor TFIID subunit 4 [K03129]
- LOC308448616 (308448616): transcription initiation factor TFIID subunit 4 [K03129]
- TAF4 (308450105): transcription initiation factor TFIID subunit 4 [K03129]
- TAF5 (308445980): transcription initiation factor TFIID subunit 5 [K03130]
- TAF5L (308451756): transcription initiation factor TFIID subunit 5 [K03130]
- TAF11 (308452748): transcription initiation factor TFIID subunit 11 [K03135]
- GTF2H2 (308455200): transcription initiation factor TFIIH subunit 2 [K03142]
- TAF8 (308452732): transcription initiation factor TFIID subunit 8 [K14649]
